Thiamine diphosphate biosynthesis in Flaviflexus ciconiae

Class: Cofactor biosynthesis. Proteins placed by automatic annotation (unreviewed entries).

Sub-pathway: thiamine diphosphate from thiamine phosphate
Step 1 of 1: thiamine-phosphate kinase (EC 2.7.4.16). Genes: thiL (EJ997_05140, A0A3Q9G7D0)
  thiamine phosphate + ATP = thiamine diphosphate + ADP [RHEA:15913]

Not placed at a step:
Member: pyridoxal kinase (EC 2.7.1.35). Genes: EJ997_09620 (A0A3S9PYX6)
  pyridoxal + ATP = pyridoxal 5'-phosphate + ADP + H(+) [RHEA:10224]
